Organism: Spirodela polyrhiza
Source: MapMan bin assignment (MapMan store resource 545)

Genes assigned to this bin (1):
- spipo11g0024500

MapMan bin: Cellular respiration > oxidative phosphorylation > NADH dehydrogenase complex > non-core modules > beta subcomplex > component NDUFB9/B22
Identifier: 2.4.1.4.2.8
Parent bin: Cellular respiration > oxidative phosphorylation > NADH dehydrogenase complex > non-core modules > beta subcomplex
